Organism: Prunus persica
Source: PpersicaCyc enzyme list, placed on PMN pathways by enzyme name (computationally predicted pathway/genome database)

Steps:
1. GMP + H2O => guanosine + phosphate (EC 3.1.3.5)
   no enzyme is linked to this step in the database
2. guanosine + H2O => D-ribofuranose + guanine (EC 3.2.2.1)
   no enzyme is linked to this step in the database
3. H+ + H2O + guanine => xanthine + ammonium (EC 3.5.4.3)
   enzyme: guanine deaminase, encoded by Prupe.6G339100, Prupe.1G103100
4. xanthine + NAD+ + H2O <=> urate + NADH + H+ (EC 1.17.1.4)
   enzyme: xanthine:NAD+ oxidoreductase, encoded by Prupe.4G245700
5. H+ + H2O + guanosine => ammonium + xanthosine (EC 3.5.4.15)
   no enzyme is linked to this step in the database
   follows step 1
6. xanthosine + H2O => D-ribofuranose + xanthine (EC 3.2.2.1)
   no enzyme is linked to this step in the database

Genes (3): Prupe.6G339100, Prupe.1G103100, Prupe.4G245700

The pathway described above is: superpathway of guanosine nucleotides degradation (plants)

Identifier: PWY-6595
Pathway class: Guanosine Nucleotide Degradation
Part of: purine nucleotides degradation I (plants)
Sub-pathways: guanosine nucleotides degradation II; guanosine nucleotides degradation I
Linked pathways: urate -> urate conversion to allantoin I
Evidence in the reference record: curator inference

Summary (from the reference record of this pathway):
In most plants, purine nucleotides are completely degraded to CO2 and ammonia via the ureides (S)-(+)-allantoin and allantoate. This degradation proceeds via the intermediates xanthine and urate. The initial step of GMP degradation is the conversion of GMP to guanosine, which can be degraded to xanthine in two ways (via guanine or xanthosine) depending on the order in which a deaminase and a nucleosidase act. Studies in tea leaves and cultured Catharanthus roseus cells showed that guanosine deaminase activity was much higher than that of guanine deaminase. It indicates the degradation pathway of GMP via xanthosine is likely to be the major route in this plant. However, the guanosine deaminase enzymatic activity has not been reported from other sources. Regardless of the exact steps leading to its formation, xanthine is converted to urate by xanthine dehydrogenase [PMID 14726515], and the latter is converted to (S)-(+)-allantoin as described in urate conversion to allantoin I. The plant pathway is very similar to that found in mammals. However, mammals do not have the enzyme guanosine deaminase (EC 3.5.4.15) [PMID 14725335] (see purine nucleotides degradation II (aerobic)).
